A KEGG organism pathway
Organism: Amaranthus tricolor (tampala) (Eukaryotes > Plants > Eudicots > Amaranth family)
Genes are placed on KEGG's reference pathway by orthology. The organism may not use every step.

Interactions and regulation (reference wiring, genes placed by orthology):
130807361 [iscS] activates 130804122 [TST].
130804122 [TST] activates 130808121 [MOCS3].
130805302 [CTU1] activates 130825957 [CTU2].
130807361 [iscS] activates 130808121 [MOCS3].
130827920 [URM1] activates 130808121 [MOCS3].
130797073 [MOCS2B] binds 130808121 [MOCS3] and 130825107 [MOCS2A].

Genes:
130807361: cysteine desulfurase, mitochondrial [K04487; EC 2.8.1.7]
130804122: thiosulfate/3-mercaptopyruvate sulfurtransferase 1, mitochondrial-like [K01011; EC 2.8.1.1, 2.8.1.2]
130827920: ubiquitin-related modifier 1 homolog 2-like [K12161]
130808121: adenylyltransferase and sulfurtransferase MOCS3 [K11996; EC 2.7.7.80, 2.8.1.11]
130805302: cytoplasmic tRNA 2-thiolation protein 1 isoform X1 [K14168; EC 2.7.7.-]
130825957: cytoplasmic tRNA 2-thiolation protein 2 [K14169]
130825107: molybdopterin synthase sulfur carrier subunit [K21232]
130797073: molybdopterin synthase catalytic subunit [K03635; EC 2.8.1.12]
130824363: GTP 3',8-cyclase, mitochondrial isoform X1 [K03639; EC 4.1.99.22]
130818581: cyclic pyranopterin monophosphate synthase, mitochondrial-like [K03637; EC 4.6.1.17]
130826527: cyclic pyranopterin monophosphate synthase, mitochondrial-like [K03637; EC 4.6.1.17]
130800387: cyclic pyranopterin monophosphate synthase, mitochondrial [K03637; EC 4.6.1.17]

The pathway described above: Sulfur relay system - Amaranthus tricolor (tampala)
KEGG pathway atri04122
Class: Genetic Information Processing > Folding, sorting and degradation
